Response to submergence

Organism: Pisum sativum
Source: Plant Reactome R-PSA-9030860; GO: response to water (GO:0009415)

Inferred computationally, by protein orthology, from the curated rice pathway; names of forms and residue numbers follow that pathway's proteins.

Parent pathway: Responses to stimuli: abiotic stimuli and stresses
Contains the pathways:
- Underwater shoot and internode elongation

Participating genes (sub-pathways included) (1): Psat3g069560